Protoheme biosynthesis in Chitinophaga polysaccharea

Class: Porphyrin-containing compound metabolism. Proteins placed by automatic annotation (unreviewed entries).

Sub-pathway: protoheme from protoporphyrin-IX
Step 1 of 1: protoporphyrin ferrochelatase (EC 4.98.1.1); coproporphyrin ferrochelatase (EC 4.99.1.9). Genes: hemH (FHW36_10733, A0A561PG71)
  heme b + 2 H(+) = protoporphyrin IX + Fe(2+) [RHEA:22584]
  Fe-coproporphyrin III + 2 H(+) = coproporphyrin III + Fe(2+) [RHEA:49572]

Not placed at a step:
Member: coproporphyrinogen III oxidase (coproporphyrin-forming) (EC 1.3.3.15). Genes: FHW36_10732 (A0A561PG70)
  coproporphyrinogen III + 3 O2 = coproporphyrin III + 3 H2O2 [RHEA:43436]
